MapMan bin: Cell wall organisation > lignin > monolignol biosynthesis > caffeic acid O-methyltransferase (COMT)
Species: Brassica oleracea
Database: MapMan bin assignment (PLAZA 5.0)
Identifier: 21.6.1.7
Parent bin: Cell wall organisation > lignin > monolignol biosynthesis

Genes assigned to this bin (4):
- BolC1t02358H
- BolC9t57318H
- BolC7t46047H
- BolC3t14141H
